ESR-mediated signaling

Organism: Bos taurus
Source: Reactome R-BTA-8939211

Inferred computationally, by protein orthology, from the curated human pathway; names of forms and residue numbers follow that pathway's proteins.

Evidence (PubMed): 28539435, 27288742, 23810978, 23954741

Part of: Signaling by Nuclear Receptors
Child pathways:
- Extra-nuclear estrogen signaling
- Estrogen-dependent gene expression

Steps, following the curated links (steps without a link are placed after those that make their inputs):

Step 1: ESTG binds ESR2:chaperone complex
Inputs: ESR2:chaperone complex + ESTG
Outputs: ESTG:ESR2:chaperone complex
Compartment: nucleoplasm
Where:
  ESR2:chaperone complex = complex of HSP90 dimer:ATP, ESR2, 2 PTGES3, 2 TPR-containing co-chaperones
  HSP90 dimer:ATP = complex of 2 HSP90:ATP
  HSP90:ATP = complex of ATP, HSP-90
  HSP-90 = any of HSP90AA1, HSP90AB1
  TPR-containing co-chaperones = any of PPID, FKBP4(1-459), FKBP5, PPP5C
  ESTG = estrogen
  ESTG:ESR2:chaperone complex = complex of ESR2:chaperone complex, ESTG
Evidence (PubMed): 11162936, 7892243, 11250728, 10588810, 9183567, 11478682, 9295332, 6201744, 11795466, 10822011, 19274700, 15094156, 9817749, 10207098, 9707442, 12943986, 16809759, 18451092
Next: step 3

Step 2: ESTG binds ESR1:chaperone complex
Inputs: ESR1:chaperone complex + ESTG
Outputs: ESTG:ESR1:chaperone complex
Compartment: nucleoplasm
Where:
  ESR1:chaperone complex = complex of HSP90 dimer:ATP, 2 PTGES3, ESR1, 2 TPR-containing co-chaperones
  ESTG:ESR1:chaperone complex = complex of ESR1:chaperone complex, ESTG
Evidence (PubMed): 11162936, 7892243, 11250728, 10588810, 9183567, 11478682, 9295332, 6201744, 11795466, 10822011, 19274700, 15094156, 9817749, 10207098, 9707442, 12943986, 16809759, 18451092
Next: step 3

Step 3: HSP90-dependent ATP hydrolysis promotes release of ESR:ESTG from chaperone complex
Inputs: ESR:ESTG:chaperone complex
Outputs: 2 HSP-90 + ESR:ESTG + 2 PTGES3 + 2 Pi + 2 TPR-containing co-chaperones + ADP
Compartment: nucleoplasm
Enzyme or catalyst: ESR:ESTG:chaperone complex, ATP hydrolysis activity (active unit: HSP-90) (EC 3.6.1.3)
Where:
  ESR:ESTG:chaperone complex = any of ESTG:ESR1:chaperone complex, ESTG:ESR2:chaperone complex
  ESR:ESTG = any of ESR2:ESTG, ESR1:ESTG
  ESR2:ESTG = complex of ESR2, ESTG
  ESR1:ESTG = complex of ESR1, ESTG
Evidence (PubMed): 7906860, 9817749, 9295332, 9707442, 18451092, 1730655, 9115298
Next: step 4

Step 4: ESR dimerizes
Inputs: 2 ESR:ESTG
Outputs: ESR multimer:ESTG
Compartment: nucleoplasm
Where:
  ESR multimer:ESTG = any of ESR1 dimer:ESTG, ESR2 dimer:ESTG, ESR1:ESR2:ESTG
  ESR1 dimer:ESTG = complex of ESR1 homodimer, 2 ESTG
  ESR1 homodimer = complex of 2 ESR1
  ESR2 dimer:ESTG = complex of 2 ESR2, 2 ESTG
  ESR1:ESR2:ESTG = complex of ESR1:ESR2, 2 ESTG
  ESR1:ESR2 = complex of ESR2, ESR1
Evidence (PubMed): 25303530, 26153859, 8221895, 23684889, 20353944, 23403292, 23375374, 1720327, 19274700, 9346945, 3167974, 24071518, 23850489, 18451092, 25500870
Leads on, in another pathway, to: ESR1:ESTG and EP300 are recruited to TFF3 promoter (in Estrogen-dependent gene expression); Binding of AP1 transcriptional activator complexes to CCND1 promoter (in Estrogen-dependent gene expression); Overexpressed HIST1H2AC and ESR1:ESTG bind MYC and BCL2 genes (in Estrogen-dependent gene expression); ERBB4s80 forms a complex with estrogen receptor ESR1 (in Nuclear signaling by ERBB4); RUNX1 binds ESR1 (in RUNX1 regulates estrogen receptor mediated transcription); ESR1:ESTG and KDM4B bind H3K9me3 target gene enhancers (in Estrogen-dependent gene expression)

Step 5: ESR1 binds ESR1 agonists
Inputs: ESR1:chaperone complex + ESR1 agonists
Outputs: ESR1:ESR1 agonists
Compartment: nucleoplasm
Where:
  ESR1 agonists = any of stilboestrol, ethinylestradiol, TAM, tibolone
  stilboestrol = diethylstilbestrol [Guide to Pharmacology:2801]
  ethinylestradiol = ethinylestradiol [Guide to Pharmacology:7071]
  TAM = tamoxifen [Guide to Pharmacology:1016]
  tibolone = tibolone [Guide to Pharmacology:9711]
  ESR1:ESR1 agonists = complex of ESR1:chaperone complex, ESR1 agonists
Evidence (PubMed): 11150164, 9048584, 15639680

Step 6: 27-hydroxysterol binds ESR1, ESR2
Inputs: ESR1,2 + 27-OH-CHOL
Outputs: 27-OH-CHOL:ESR1,2
Compartment: nucleoplasm
Where:
  ESR1,2 = any of ESR1, ESR2
  27-OH-CHOL = (25R)-cholest-5-ene-3beta,26-diol
  27-OH-CHOL:ESR1,2 = complex of ESR1,2, 27-OH-CHOL
Evidence (PubMed): 17873880, 24288332, 26610607

Step 7: Estrogen-independent phosphorylation of ESR1 S118 by MAPK1 and MAPK3
Inputs: ATP + ESR1:chaperone complex
Outputs: HSP-90 + PTGES3 + Pi + p-S118-ESR1 dimer + ADP + TPR-containing co-chaperones
Compartment: nucleoplasm
Enzyme or catalyst: p-T,Y MAPK dimers, protein serine/threonine kinase activity (EC 2.7.11.-)
Where:
  p-S118-ESR1 dimer = complex of 2 p-S118-ESR1
  p-S118-ESR1: with O-phospho-L-serine at 118
  p-T,Y MAPK dimers = any of p-T202, Y204 MAPK3 dimer, p-Y185,Y187 MAPK1 dimer
  p-T202, Y204 MAPK3 dimer = complex of 2 p-T202,Y204-MAPK3
  p-T202,Y204-MAPK3: with O-phospho-L-threonine at 202, O4'-phospho-L-tyrosine at 204
  p-Y185,Y187 MAPK1 dimer = complex of 2 p-T185,Y187-MAPK1
  p-T185,Y187-MAPK1: with O-phospho-L-threonine at 185, O4'-phospho-L-tyrosine at 187
Evidence (PubMed): 8327492, 17615152, 25597633, 7784095, 8232319, 7689695, 12118371, 8641283, 7984152, 8180109

Step 8: ESR1 binds ESR1 antagonists
Inputs: ESR1:chaperone complex + ESR1 antagonists
Outputs: ESR1:ESR1 antagonists
Compartment: nucleoplasm
Where:
  ESR1 antagonists = any of LY-156758, ZD-9238, TSE-424, TAM, clomiphene
  LY-156758 = raloxifene [Guide to Pharmacology:2820]
  ZD-9238 = fulvestrant [Guide to Pharmacology:1015]
  TSE-424 = bazedoxifene [Guide to Pharmacology:7355]
  clomiphene = clomiphene [Guide to Pharmacology:4159]
  ESR1:ESR1 antagonists = complex of ESR1:chaperone complex, ESR1 antagonists
Evidence (PubMed): 20091498, 17033922, 28043088, 11150164, 14605097, 10507743, 33151906, 33046982, 20379036, 2011412, 21693498, 22393957, 23901263, 9357492, 9048584, 12672240, 10485477

Genes (sub-pathways included) (170): A0A3Q1MAA1, A0A3Q1MAF6, A0A3Q1MEU7, A0A3Q1MR28, A0A3Q1N7K2, A0A452DJK3, AREG, BTC, CARM1, CAV1, CAV2, CBFB, CCNT1, CDK9, CDKN1B, CITED1, CREBBP, DDX5, E1B7N8, E1B896, E1B975, E1BAA6, E1BDE9, E1BHL3, E1BL10, E1BL49, E1BM22, E1BPK0, EGFR, EP300, EPGN, ERBB4, EREG, ESR1, ESR2, F1MJU1, F1MKV5, F1MRN2, F1N177, F1N6G1, F2Z4E8, F2Z4G5, FKBP4, FKBP5, FOS, FOXA1, FOXO3, G3MWH4, G3MXG1, G3MXG7, G3MXH2, G3MXL0, G3MXT2, G3MYB1, G3MZR4, G3N011, G3N080, G3N0F3, G3N0L9, G3N1G0, G3N1R5, G3N3L9, G5E6I9, G5E6T5, GATA3, GNAI1, GNAI2, GNAI3, GNAT3, GNB1, GNB2, GNB3, GNB4, GNB5, GNG10, GNG11, GNG12, GNG13, GNG2, GNG3, GNG4, GNG5, GNG7, GNG8, GNGT1, GNGT2, GREB1, GTF2A1, GTF2A2, GTF2F1, GTF2F2, H2AC12, H2AC20, H2AC21, H2AC6, H2AJ, H2AZ2, H2B, H2BC13, H2BC26, H3-3A, H4C3, HBEGF, HDAC1, HSP90AA1, HSP90AB1, IGF1R, JUN, KAT2B, KAT5, KDM1A, KDM4B, KRAS, LOC107131750, LOC115945173, LOC528006, MAPK1, MAPK3, MED1, MMP2, MMP3, MMP7, MMP9, NCOA1, NCOA2, NCOA3, NOS3, NR5A2, NRAS, NRIP1, PDPK1, PGR, PIK3CA, PIK3R1, PIK3R2, PIK3R3, POLR2A, POLR2B, POLR2C, POLR2D, POLR2E, POLR2F, POLR2G, POLR2H, POLR2I, POLR2J, POLR2K, POLR2L, POU2F1, PPID, PPP5C, PRKCZ, PRMT1, PTGES3, S1PR3, SHC1, SP1, SPHK1, SRC, STRN, TGFA, TLE3, UHMK1, USF1, USF2, XPO1, YY1, ZDHHC21, ZDHHC7, ZNF217